Pathway: Aminoacyl-tRNA biosynthesis - Thauera aminoaromatica
KEGG pathway tmz00970
Organism: Thauera aminoaromatica (Prokaryotes > Bacteria > Betaproteobacteria > Thauera)
Derived from the reference map by orthology, which does not show that the pathway is active here.
Class: Genetic Information Processing > Translation

[Reactions]
- L-Tyrosine => L-Tyrosyl-tRNA(Tyr). ATP + L-Tyrosine + tRNA(Tyr) <=> AMP + Diphosphate + L-Tyrosyl-tRNA(Tyr) (R02918, EC 6.1.1.1). Catalysed by tyrosyl-tRNA synthetase: Tmz1t_1237.
- L-Alanine => L-Alanyl-tRNA. ATP + L-Alanine + tRNA(Ala) <=> AMP + Diphosphate + L-Alanyl-tRNA (R03038, EC 6.1.1.7). Catalysed by alanyl-tRNA synthetase: Tmz1t_1571.
- L-Arginine => L-Arginyl-tRNA(Arg). ATP + L-Arginine + tRNA(Arg) <=> AMP + Diphosphate + L-Arginyl-tRNA(Arg) (R03646, EC 6.1.1.19). Catalysed by arginyl-tRNA synthetase: Tmz1t_0720.
- L-Asparaginyl-tRNA(Asn) => L-Aspartyl-tRNA(Asn). L-Asparaginyl-tRNA(Asn) + L-Glutamate + Orthophosphate + ADP <=> L-Aspartyl-tRNA(Asn) + L-Glutamine + ATP + H2O (R04212, EC 6.3.5.6). Catalysed by aspartyl-tRNA(Asn)/glutamyl-tRNA(Gln) amidotransferase subunit A: Tmz1t_0234; aspartyl-tRNA(Asn)/glutamyl-tRNA(Gln) amidotransferase subunit B: Tmz1t_0232; aspartyl-tRNA(Asn)/glutamyl-tRNA(Gln) amidotransferase subunit C: Tmz1t_0235.
- L-Cysteine => L-Cysteinyl-tRNA(Cys). ATP + L-Cysteine + tRNA(Cys) <=> AMP + Diphosphate + L-Cysteinyl-tRNA(Cys) (R03650, EC 6.1.1.16). Catalysed by cysteinyl-tRNA synthetase: Tmz1t_3046.
- L-Glutamine => Glutaminyl-tRNA. ATP + L-Glutamine + tRNA(Gln) <=> AMP + Diphosphate + Glutaminyl-tRNA (R03652, EC 6.1.1.18). Catalysed by glutaminyl-tRNA synthetase: Tmz1t_3475.
- Glutaminyl-tRNA => L-Glutamyl-tRNA(Gln). Glutaminyl-tRNA + L-Glutamate + Orthophosphate + ADP <=> L-Glutamyl-tRNA(Gln) + L-Glutamine + ATP + H2O (R03905, EC 6.3.5.7). Catalysed by aspartyl-tRNA(Asn)/glutamyl-tRNA(Gln) amidotransferase subunit A: Tmz1t_0234; aspartyl-tRNA(Asn)/glutamyl-tRNA(Gln) amidotransferase subunit B: Tmz1t_0232; aspartyl-tRNA(Asn)/glutamyl-tRNA(Gln) amidotransferase subunit C: Tmz1t_0235.
- Glycine => Glycyl-tRNA(Gly). ATP + Glycine + tRNA(Gly) <=> AMP + Diphosphate + Glycyl-tRNA(Gly) (R03654, EC 6.1.1.14). Catalysed by glycyl-tRNA synthetase alpha chain: Tmz1t_0870; glycyl-tRNA synthetase beta chain: Tmz1t_0871.
- L-Histidine => L-Histidyl-tRNA(His). ATP + L-Histidine + tRNA(His) <=> AMP + Diphosphate + L-Histidyl-tRNA(His) (R03655, EC 6.1.1.21). Catalysed by histidyl-tRNA synthetase: Tmz1t_3389.
- L-Isoleucine => L-Isoleucyl-tRNA(Ile). ATP + L-Isoleucine + tRNA(Ile) <=> AMP + Diphosphate + L-Isoleucyl-tRNA(Ile) (R03656, EC 6.1.1.5). Catalysed by isoleucyl-tRNA synthetase: Tmz1t_1781.
- L-Leucine => L-Leucyl-tRNA. ATP + L-Leucine + tRNA(Leu) <=> AMP + Diphosphate + L-Leucyl-tRNA (R03657, EC 6.1.1.4). Catalysed by leucyl-tRNA synthetase: Tmz1t_1202.
- L-Lysine => L-Lysyl-tRNA. ATP + L-Lysine + tRNA(Lys) <=> AMP + Diphosphate + L-Lysyl-tRNA (R03658, EC 6.1.1.6). Catalysed by lysyl-tRNA synthetase, class II: Tmz1t_1957.
- L-Methionine => L-Methionyl-tRNA. ATP + L-Methionine + tRNA(Met) <=> AMP + Diphosphate + L-Methionyl-tRNA (R03659, EC 6.1.1.10). Catalysed by methionyl-tRNA synthetase: Tmz1t_1586.
- L-Methionyl-tRNA + 10-Formyltetrahydrofolate <=> Tetrahydrofolate + N-Formylmethionyl-tRNA (R03940, EC 2.1.2.9). Catalysed by methionyl-tRNA formyltransferase: Tmz1t_0094.
- L-Phenylalanine => L-Phenylalanyl-tRNA(Phe). ATP + L-Phenylalanine + tRNA(Phe) <=> AMP + Diphosphate + L-Phenylalanyl-tRNA(Phe) (R03660, EC 6.1.1.20). Catalysed by phenylalanyl-tRNA synthetase alpha chain: Tmz1t_3021; phenylalanyl-tRNA synthetase beta chain: Tmz1t_3020.
- L-Proline => L-Prolyl-tRNA(Pro). ATP + L-Proline + tRNA(Pro) <=> AMP + Diphosphate + L-Prolyl-tRNA(Pro) (R03661, EC 6.1.1.15). Catalysed by prolyl-tRNA synthetase: Tmz1t_1227.
- L-Serine => L-Seryl-tRNA(Ser). ATP + L-Serine + tRNA(Ser) <=> AMP + Diphosphate + L-Seryl-tRNA(Ser) (R03662, EC 6.1.1.11). Catalysed by seryl-tRNA synthetase: Tmz1t_1768.
- L-Threonine => L-Threonyl-tRNA(Thr). ATP + L-Threonine + tRNA(Thr) <=> AMP + Diphosphate + L-Threonyl-tRNA(Thr) (R03663, EC 6.1.1.3). Catalysed by threonyl-tRNA synthetase: Tmz1t_3025.
- L-Tryptophan => L-Tryptophanyl-tRNA(Trp). ATP + L-Tryptophan + tRNA(Trp) <=> AMP + Diphosphate + L-Tryptophanyl-tRNA(Trp) (R03664, EC 6.1.1.2). Catalysed by tryptophanyl-tRNA synthetase: Tmz1t_0620, Tmz1t_1686.
- L-Valine => L-Valyl-tRNA(Val). ATP + L-Valine + tRNA(Val) <=> AMP + Diphosphate + L-Valyl-tRNA(Val) (R03665, EC 6.1.1.9). Catalysed by valyl-tRNA synthetase: Tmz1t_2790.
- L-Aspartate => L-Aspartyl-tRNA(Asp). tRNA(Asp) + L-Aspartate + ATP <=> L-Aspartyl-tRNA(Asp) + Diphosphate + AMP (R05577, EC 6.1.1.12). Catalysed by aspartyl-tRNA synthetase: Tmz1t_1170.
- L-Glutamate => L-Glutamyl-tRNA(Glu). tRNA(Glu) + L-Glutamate + ATP <=> L-Glutamyl-tRNA(Glu) + Diphosphate + AMP (R05578, EC 6.1.1.17). Catalysed by glutamyl-tRNA synthetase: Tmz1t_1952.
- L-Serine => L-Seryl-tRNA(Sec). ATP + L-Serine + tRNA(Sec) <=> AMP + Diphosphate + L-Seryl-tRNA(Sec) (R08218, EC 6.1.1.11). Catalysed by seryl-tRNA synthetase: Tmz1t_1768.

[Other genes on the map]
- Tmz1t_R0004: tRNA-Ala [K14218]
- Tmz1t_R0018: tRNA-Ala [K14218]
- Tmz1t_R0048: tRNA-Ala [K14218]
- Tmz1t_R0051: tRNA-Ala [K14218]
- Tmz1t_R0054: tRNA-Ala [K14218]
- Tmz1t_R0057: tRNA-Ala [K14218]
- Tmz1t_R0072: tRNA-Ala [K14218]
- Tmz1t_R0001: tRNA-Arg [K14219]
- Tmz1t_R0021: tRNA-Arg [K14219]
- Tmz1t_R0024: tRNA-Arg [K14219]
- Tmz1t_R0025: tRNA-Arg [K14219]
- Tmz1t_R0029: tRNA-Arg [K14219]
- Tmz1t_R0039: tRNA-Asn [K14220]
- Tmz1t_R0040: tRNA-Asn [K14220]
- Tmz1t_R0046: tRNA-Asp [K14221]
- Tmz1t_R0049: tRNA-Asp [K14221]
- Tmz1t_R0033: tRNA-Cys [K14222]
- Tmz1t_R0069: tRNA-Gln [K14223]
- Tmz1t_R0047: tRNA-Glu [K14224]
- Tmz1t_R0050: tRNA-Glu [K14224]
- Tmz1t_R0007: tRNA-Gly [K14225]
- Tmz1t_R0032: tRNA-Gly [K14225]
- Tmz1t_R0034: tRNA-Gly [K14225]
- Tmz1t_R0062: tRNA-Gly [K14225]
- Tmz1t_R0028: tRNA-His [K14226]
- Tmz1t_R0003: tRNA-Ile [K14227]
- Tmz1t_R0017: tRNA-Ile [K14227]
- Tmz1t_R0058: tRNA-Ile [K14227]
- Tmz1t_R0073: tRNA-Ile [K14227]
- Tmz1t_R0023: tRNA-Leu [K14228]
- Tmz1t_R0035: tRNA-Leu [K14228]
- Tmz1t_R0036: tRNA-Leu [K14228]
- Tmz1t_R0041: tRNA-Leu [K14228]
- Tmz1t_R0064: tRNA-Leu [K14228]
- Tmz1t_R0065: tRNA-Leu [K14228]
- Tmz1t_R0066: tRNA-Leu [K14228]
- Tmz1t_R0008: tRNA-Lys [K14229]
- Tmz1t_R0075: tRNA-Lys [K14229]
- Tmz1t_R0009: tRNA-Met [K14230]
- Tmz1t_R0013: tRNA-Met [K14230]
- Tmz1t_R0052: tRNA-Met [K14230]
- Tmz1t_R0015: tRNA-Phe [K14231]
- Tmz1t_R0022: tRNA-Pro [K14232]
- Tmz1t_R0030: tRNA-Pro [K14232]
- Tmz1t_R0044: tRNA-Pro [K14232]
- Tmz1t_R0026: tRNA-Ser [K14233]
- Tmz1t_R0027: tRNA-Ser [K14233]
- Tmz1t_R0042: tRNA-Ser [K14233]
- Tmz1t_R0043: tRNA-Ser [K14233]
- Tmz1t_R0014: tRNA-Thr [K14234]
- Tmz1t_R0053: tRNA-Thr [K14234]
- Tmz1t_R0061: tRNA-Thr [K14234]
- Tmz1t_R0060: tRNA-Trp [K14235]
- Tmz1t_R0063: tRNA-Tyr [K14236]
- Tmz1t_R0031: tRNA-Val [K14237]
- Tmz1t_R0037: tRNA-Val [K14237]
- Tmz1t_R0038: tRNA-Val [K14237]
- Tmz1t_R0045: tRNA-Val [K14237]
